Organism: Salinimicrobium tongyeongense HN-2-9-2, genome GCF_026109735.1 (Bacteroidota); 4 of 10 orthologous groups of one pathway present.

- AcoB, Pyruvate/2-oxoglutarate/acetoin dehydrogenase complex, dehydrogenase (E1) component, beta subunit (COG0022; EC 1.2.4.1): JRG66_RS01340 (WP_265163947.1, 804 aa), JRG66_RS04775 (WP_265164631.1, 326 aa), JRG66_RS14800 (WP_265163535.1, 669 aa)
- AceF, Pyruvate/2-oxoglutarate dehydrogenase complex, dihydrolipoamide acyltransferase (E2) component (COG0508; EC 2.3.1.12): JRG66_RS08665 (WP_265162369.1, 428 aa), JRG66_RS09870 (WP_265162602.1, 552 aa), JRG66_RS12565 (WP_265163116.1, 438 aa)
- AcoA, TPP-dependent pyruvate or acetoin dehydrogenase subunit alpha (COG1071; EC 1.2.4.1): JRG66_RS01340 (WP_265163947.1, 804 aa), JRG66_RS09865 (WP_265162601.1, 332 aa), JRG66_RS14800 (WP_265163535.1, 669 aa)
- PflD, Pyruvate-formate lyase (COG1882; EC 2.3.1.54): JRG66_RS06395 (WP_265165026.1, 745 aa)
Not found in this genome: PorA (COG0674), PorB (COG1013), PorG (COG1014), PorD (COG1144), AceE (COG2609), PDC1 (COG3961)

Pathway or system: Pyruvate oxidation.
